Pyruvate metabolism - Lysinibacillus varians
KEGG pathway lgy00620
Organism: Lysinibacillus varians (Prokaryotes > Bacteria > Bacilli > Lysinibacillus)
Projected from a reference pathway through KEGG orthologs, so not all of it need apply to this organism.
Class: Metabolism > Carbohydrate metabolism

Pyruvate oxidation, pyruvate => acetyl-CoA (module M00307, complete in this genome):
1. Pyruvate + Thiamin diphosphate => 2-(alpha-Hydroxyethyl)thiamine diphosphate. Pyruvate + Thiamin diphosphate <=> 2-(alpha-Hydroxyethyl)thiamine diphosphate + CO2 (R00014, EC 1.2.4.1). Catalysed by pyruvate dehydrogenase E1 component subunit alpha: T479_04155; pyruvate dehydrogenase E1 component subunit beta: T479_04160.
2. 2-(alpha-Hydroxyethyl)thiamine diphosphate + Enzyme N6-(lipoyl)lysine <=> [Dihydrolipoyllysine-residue acetyltransferase] S-acetyldihydrolipoyllysine + Thiamin diphosphate (R03270, EC 1.2.4.1). Catalysed by pyruvate dehydrogenase E1 component subunit alpha: T479_04155; pyruvate dehydrogenase E1 component subunit beta: T479_04160.
3. [Dihydrolipoyllysine-residue acetyltransferase] S-acetyldihydrolipoyllysine <=> Acetyl-CoA + Enzyme N6-(dihydrolipoyl)lysine. Acetyl-CoA + Enzyme N6-(dihydrolipoyl)lysine <=> CoA + [Dihydrolipoyllysine-residue acetyltransferase] S-acetyldihydrolipoyllysine (R02569, EC 2.3.1.12). Catalysed by pyruvate dehydrogenase E2 component (dihydrolipoyllysine-residue acetyltransferase): T479_04165.
  Alternative to steps 1-3: Pyruvate => Acetyl-CoA. Pyruvate + CoA + NAD+ <=> Acetyl-CoA + CO2 + NADH + H+ (R00209, EC 1.2.1.104). Catalysed by pyruvate dehydrogenase E1 component subunit alpha: T479_04155; pyruvate dehydrogenase E1 component subunit beta: T479_04160; dihydrolipoyl dehydrogenase: T479_03765, T479_04170, T479_14160; pyruvate dehydrogenase E2 component (dihydrolipoyllysine-residue acetyltransferase): T479_04165. Alternatively: 2 Reduced ferredoxin + Acetyl-CoA + CO2 + 2 H+ <=> 2 Oxidized ferredoxin + Pyruvate + CoA (R01196, EC 1.2.7.11). Catalysed by 2-oxoglutarate/2-oxoacid ferredoxin oxidoreductase subunit alpha: T479_05500; 2-oxoglutarate/2-oxoacid ferredoxin oxidoreductase subunit beta: T479_05505.
4. Enzyme N6-(dihydrolipoyl)lysine <=> Enzyme N6-(lipoyl)lysine. Enzyme N6-(dihydrolipoyl)lysine + NAD+ <=> Enzyme N6-(lipoyl)lysine + NADH + H+ (R07618, EC 1.8.1.4). Catalysed by dihydrolipoyl dehydrogenase: T479_03765, T479_04170, T479_14160.

Further reactions:
  Acetyl-CoA <=> Acetyl phosphate. Acetyl-CoA + Orthophosphate <=> CoA + Acetyl phosphate (R00230, EC 2.3.1.8). Catalysed by putative phosphotransacetylase: T479_08285, T479_08290.
  Oxaloacetate <=> (S)-Malate. (S)-Malate + NAD+ <=> Oxaloacetate + NADH + H+ (R00342, EC 1.1.1.37). Catalysed by malate dehydrogenase: T479_08305, T479_17510.
  Phosphoenolpyruvate => Pyruvate. ATP + Pyruvate <=> ADP + Phosphoenolpyruvate (R00200, EC 2.7.1.40). Catalysed by pyruvate kinase: T479_17535.
  Acetyl phosphate => Acetate. Acetyl phosphate + H2O <=> Acetate + Orthophosphate (R00317, EC 3.6.1.7). Catalysed by acylphosphatase: T479_11290.
  Acetate <=> Acetyl-CoA. ATP + Acetate + CoA <=> ADP + Acetyl-CoA + Orthophosphate (R00229, EC 6.2.1.13). Catalysed by acetate---CoA ligase (ADP-forming): T479_10970.
  Acetate <=> Acetyl adenylate. ATP + Acetate <=> Diphosphate + Acetyl adenylate (R00316, EC 6.2.1.1). Catalysed by acetyl-CoA synthetase: T479_22670, T479_17620, T479_17725.
  Acetyl adenylate <=> Acetyl-CoA. Acetyl adenylate + CoA <=> AMP + Acetyl-CoA (R00236, EC 6.2.1.1). Catalysed by acetyl-CoA synthetase: T479_22670, T479_17620, T479_17725.
  Acetyl-CoA => Acetoacetyl-CoA. 2 Acetyl-CoA <=> CoA + Acetoacetyl-CoA (R00238, EC 2.3.1.9). Catalysed by acetyl-CoA C-acetyltransferase: T479_02640, T479_06080.
  Acetyl-CoA => (S)-Malate. (S)-Malate + CoA <=> Acetyl-CoA + H2O + Glyoxylate (R00472, EC 2.3.3.9). Catalysed by malate synthase: T479_00545.
  (S)-Malate <=> Pyruvate. (S)-Malate + NAD+ <=> Pyruvate + CO2 + NADH + H+ (R00214, EC 1.1.1.38). Catalysed by malate dehydrogenase (oxaloacetate-decarboxylating): T479_14885, T479_08405.
  Pyruvate => Oxaloacetate. ATP + Pyruvate + HCO3- <=> ADP + Orthophosphate + Oxaloacetate (R00344, EC 6.4.1.1). Catalysed by pyruvate carboxylase: T479_04290.
  Acetate <=> Acetyl-CoA. Succinyl-CoA + Acetate <=> Acetyl-CoA + Succinate (R10343, EC 2.8.3.18). Catalysed by succinyl-CoA:acetate CoA-transferase: T479_01920, T479_21535.
  Acetyl-CoA => Malonyl-CoA. ATP + Acetyl-CoA + HCO3- <=> ADP + Orthophosphate + Malonyl-CoA (R00742, EC 6.4.1.2). Catalysed by acetyl-CoA carboxylase, biotin carboxylase subunit: T479_02230, T479_14280; acetyl-CoA carboxylase carboxyl transferase subunit alpha: T479_17545; acetyl-CoA carboxylase carboxyl transferase subunit beta: T479_10675, T479_17550; acetyl-CoA carboxylase biotin carboxyl carrier protein: T479_02235, T479_14285.
  Acetyl-CoA => alpha-Isopropylmalate. alpha-Isopropylmalate + CoA <=> Acetyl-CoA + 3-Methyl-2-oxobutanoic acid + H2O (R01213, EC 2.3.3.13). Catalysed by 2-isopropylmalate synthase: T479_13660, T479_22045.
  (R)-Lactate => Pyruvate. (R)-Lactate + 2 Ferricytochrome c <=> Pyruvate + 2 Ferrocytochrome c + 2 H+ (R00197, EC 1.1.2.4). Catalysed by D-lactate dehydrogenase (cytochrome): T479_20750, T479_17295.
  Oxaloacetate <=> Phosphoenolpyruvate. ATP + Oxaloacetate <=> ADP + Phosphoenolpyruvate + CO2 (R00341, EC 4.1.1.49). Catalysed by phosphoenolpyruvate carboxykinase (ATP): T479_17995.
  Phosphoenolpyruvate => Pyruvate. Nucleoside triphosphate + Pyruvate <=> NDP + Phosphoenolpyruvate (R02320, EC 2.7.1.40). Catalysed by pyruvate kinase: T479_17535.
  (S)-Malate <=> Fumarate. (S)-Malate <=> Fumarate + H2O (R01082, EC 4.2.1.2). Catalysed by fumarate hydratase, class I: T479_20455; fumarate hydratase, class II: fumC (T479_09650).
  (S)-Malate <=> Oxaloacetate. (S)-Malate + FAD <=> Oxaloacetate + FADH2 (R01257, EC 1.1.5.4). Catalysed by malate dehydrogenase (quinone): T479_08015.
  Acetaldehyde <=> Acetyl-CoA. Acetaldehyde + CoA + NAD+ <=> Acetyl-CoA + NADH + H+ (R00228, EC 1.2.1.10). Catalysed by acetaldehyde dehydrogenase (acetylating): T479_08275; acetaldehyde/propanal dehydrogenase: T479_19650.
  Acetaldehyde <=> Acetate. Acetaldehyde + NAD+ + H2O <=> Acetate + NADH + H+ (R00710, EC 1.2.1.3). Catalysed by aldehyde dehydrogenase (NAD+): T479_10935, T479_08870, T479_03780.
  Acetaldehyde <=> Acetate. Acetaldehyde + NADP+ + H2O <=> Acetate + NADPH + H+ (R00711, EC 1.2.1.-). Catalysed by aldehyde dehydrogenase: T479_23150.
  Ethanol <=> Acetaldehyde. Ethanol + NAD+ <=> Acetaldehyde + NADH + H+ (R00754, EC 1.1.1.1). Catalysed by alcohol dehydrogenase, propanol-preferring: adhP (T479_10840); alcohol dehydrogenase: T479_17680.
  (R)-S-Lactoylglutathione => (R)-Lactate. (R)-S-Lactoylglutathione + H2O <=> Glutathione + (R)-Lactate (R01736, EC 3.1.2.6). Catalysed by hydroxyacylglutathione hydrolase: T479_09235, T479_14700.
  Methylglyoxal <=> (S)-Lactaldehyde. (S)-Lactaldehyde + NADP+ <=> Methylglyoxal + NADPH + H+ (R02260, EC 1.1.1.283). Catalysed by methylglyoxal/glyoxal reductase: T479_00455.
  (R)-S-Lactoylglutathione <=> Methylglyoxal. (R)-S-Lactoylglutathione <=> Glutathione + Methylglyoxal (R02530, EC 4.4.1.5). Catalysed by lactoylglutathione lyase: T479_23310.

Compounds on the reference map, across all species:
Pyruvate; Acetyl-CoA; Acetate; Oxaloacetate; Succinate; Formate; Thiamin diphosphate; Phosphoenolpyruvate; Malonyl-CoA; Acetaldehyde; Fumarate; (S)-Malate; (S)-Lactate; Acetyl phosphate; (R)-Lactate; Acetoacetyl-CoA; (S)-Lactaldehyde; Ethanol; Methylglyoxal; (R)-Lactaldehyde; (R)-2-Hydroxybutane-1,2,4-tricarboxylate; (R)-2-Ethylmalate; alpha-Isopropylmalate; Acetylenedicarboxylate; (R)-S-Lactoylglutathione; 2-Hydroxyethylenedicarboxylate; 2-(alpha-Hydroxyethyl)thiamine diphosphate; Acetyl adenylate; 2-Propylmalate; Enzyme N6-(lipoyl)lysine; Enzyme N6-(dihydrolipoyl)lysine; [Dihydrolipoyllysine-residue acetyltransferase] S-acetyldihydrolipoyllysine

Modules complete in this genome:
  Pyruvate oxidation, pyruvate => acetyl-CoA (M00307)

Related pathways:
  Glycolysis / Gluconeogenesis; Citrate cycle (TCA cycle); Fatty acid biosynthesis; Alanine, aspartate and glutamate metabolism; Glycine, serine and threonine metabolism; Valine, leucine and isoleucine biosynthesis; Lysine biosynthesis; Glyoxylate and dicarboxylate metabolism; Propanoate metabolism; Butanoate metabolism; Nicotinate and nicotinamide metabolism
